A KEGG organism pathway
Organism: Candidatus Mycobacterium methanotrophicum (Prokaryotes > Bacteria > Actinomycetota > Mycobacterium)
Genes are placed on KEGG's reference pathway by orthology. The organism may not use every step.
Only part of this genome's gene assignments is listed here.

[Reactions]
- Crotonoyl-CoA => (S)-3-Hydroxybutanoyl-CoA. (S)-3-Hydroxybutanoyl-CoA <=> Crotonoyl-CoA + H2O (R03026, EC 4.2.1.17). Catalysed by enoyl-CoA hydratase: M5I08_20710.
- Benzamide => Benzoate. Benzamide + H2O <=> Benzoate + Ammonia (R05590, EC 3.5.1.4). Catalysed by amidase: M5I08_15615, M5I08_18805.

This pathway is Aminobenzoate degradation - Candidatus Mycobacterium methanotrophicum.
KEGG pathway mmeh00627
Class: Metabolism > Xenobiotics biodegradation and metabolism
